L-methionine biosynthesis via de novo pathway in Pyrobaculum oguniense TE7

Class: Amino-acid biosynthesis. Proteins placed by automatic annotation (unreviewed entries).

Other members. Genes: Pogu_1405 (H6QAF2)
